MapMan bin: Cell cycle organisation > mitosis and meiosis > meiotic recombination > meiotic exit > meiotic exit regulator (MS5/TDM1)
Species: Salvia bowleyana
Database: MapMan bin assignment (PLAZA 5.0)
Identifier: 13.3.5.6.1
Parent bin: Cell cycle organisation > mitosis and meiosis > meiotic recombination > meiotic exit

Genes assigned to this bin (2):
- SalBow3G4207
- SalBow8G4876
